# RNA biosynthesis > RNA polymerase III-dependent transcription > TATA box-binding protein (TBP) component

Organism: Galdieria sulphuraria
Source: MapMan bin assignment (Mercator4 X4, Ensembl Plants 39)

Genes assigned to this bin (1):
- Gasu_55060 (transcription initiation factor TFIID TATA-box-binding protein)

Identifier: 15.4.1
Parent bin: RNA biosynthesis > RNA polymerase III-dependent transcription
